Organism: Zeimonas arvi. Proteins placed by automatic annotation (unreviewed entries).

Sub-pathway: sn-glycerol 3-phosphate from glycerol
Step 1 of 1: glycerol kinase (EC 2.7.1.30). Genes: glpK (FHP08_11695, A0A5C8NW80)
  glycerol + ATP = sn-glycerol 3-phosphate + ADP + H(+) [RHEA:21644]

Pathway: glycerol degradation via glycerol kinase pathway (polyol metabolism) in Zeimonas arvi.
